AMP biosynthesis via salvage pathway in Ciconia maguari

Class: Purine metabolism. Proteins placed by automatic annotation (unreviewed entries).

Sub-pathway: AMP from adenine
Step 1 of 1: adenine phosphoribosyltransferase (EC 2.4.2.7). Genes: Aprt (CICMAG_R02253, A0A7L0B916)
  AMP + diphosphate = 5-phospho-alpha-D-ribose 1-diphosphate + adenine [RHEA:16609]

Sub-pathway: AMP from adenosine
Step 1 of 1: adenosine kinase (EC 2.7.1.20). Genes: Adk (CICMAG_R05220, A0A7L0AXF2)
  adenosine + ATP = AMP + ADP + H(+) [RHEA:20824]
